Clusters of the STRING functional association network
Organism: Mycobacteroides chelonae

Mixed, incl. Ectoine metabolic process, and Fusaric acid resistance protein-like: AKC37947.1, AKC37948.1, AKC41318.1, AKC38955.1, ectC, AKC38957.1, AKC38958.1, AKC38959.1, AKC38960.1, AKC38961.1, AKC38962.1, AKC38964.1
Ectoine metabolic process, and FR47-like protein: AKC41318.1, AKC38955.1, ectC, AKC38957.1, AKC38958.1
Mixed, incl. Nitrogen metabolism, and Ferredoxin metabolic process: AKC37384.1, AKC37387.1, AKC37388.1, AKC37389.1, AKC37390.1, AKC41072.1, AKC38584.1, AKC39594.1, AKC39595.1, AKC39596.1, AKC39599.1, AKC39600.1, AKC39935.1, AKC39936.1, AKC39937.1, AKC40203.1, AKC40254.1, rubB
Nitrogen metabolism, and Ferredoxin metabolic process: AKC37384.1, AKC37388.1, AKC41072.1, AKC38584.1, AKC39935.1, AKC39936.1, AKC39937.1, AKC40203.1, AKC40254.1, rubB
Nitrite transport, and Nitronate monooxygenase activity: AKC37388.1, AKC38584.1, AKC39935.1, AKC39936.1, AKC39937.1
Mixed, incl. Globin, and 2 iron, 2 sulfur cluster binding: AKC39594.1, AKC39595.1, AKC39596.1, AKC39599.1, AKC39600.1
Mostly uncharacterized, incl. Heavy-metal-associated domain, and Dynamin family: AKC37766.1, AKC38033.1, AKC41171.1, AKC38214.1, actP_2, AKC41173.1, AKC38215.1, AKC38216.1, AKC41293.1, AKC41344.1, AKC39072.1, AKC39074.1, blaI, AKC41346.1, AKC39612.1, AKC40327.1, AKC41651.1, AKC40488.1, AKC40490.1, def, AKC40492.1, AKC40493.1, AKC41654.1, AKC40494.1, AKC40495.1, AKC40496.1, AKC40579.1, AKC40580.1, AKC40581.1, AKC40582.1, AKC40583.1, AKC40584.1, AKC40585.1, AKC40586.1, AKC41667.1, AKC40587.1, AKC41668.1, csoR_2, AKC40746.1, AKC41720.1, AKC40855.1, AKC41721.1, AKC40856.1
Mixed, incl. Heavy-metal-associated domain, and Response to inorganic substance: AKC37766.1, AKC38033.1, AKC41171.1, AKC38214.1, actP_2, AKC41173.1, AKC38215.1, AKC38216.1, AKC41293.1, AKC39612.1, AKC40327.1, AKC41651.1, AKC40488.1, AKC40490.1, def, AKC40492.1, AKC40493.1, AKC41654.1, AKC40494.1, AKC40495.1, AKC40496.1, csoR_2, AKC40746.1, AKC41720.1, AKC40855.1, AKC41721.1, AKC40856.1
Mixed, incl. Heavy-metal-associated domain, and Amidohydrolase: AKC37766.1, AKC41293.1, AKC39612.1, AKC40327.1, AKC40488.1, AKC40490.1, def, AKC40492.1, AKC40493.1, AKC41654.1, AKC40494.1, AKC40495.1, AKC40496.1, csoR_2, AKC40746.1, AKC41720.1, AKC40855.1, AKC41721.1, AKC40856.1
Heavy-metal-associated domain, and Amidohydrolase: AKC37766.1, AKC41293.1, AKC40327.1, AKC40488.1, AKC41720.1, AKC40855.1, AKC41721.1, AKC40856.1
Mixed, incl. Response to copper ion, and Exodeoxyribonuclease III activity: AKC40490.1, def, AKC40492.1, AKC40493.1, AKC41654.1, AKC40494.1, AKC40495.1, AKC40496.1
Mixed, incl. Major Facilitator Superfamily, and Transmembrane transport: AKC38214.1, actP_2, AKC41173.1, AKC38215.1, AKC38216.1
Mixed, incl. Dynamin family, and Penicillinase repressor: AKC41344.1, AKC39072.1, AKC39074.1, blaI, AKC41346.1, AKC40579.1, AKC40580.1, AKC40581.1, AKC40582.1, AKC40583.1, AKC40584.1, AKC40585.1, AKC40586.1, AKC41667.1, AKC40587.1, AKC41668.1
Mixed, incl. Dynamin family, and Penicillinase repressor: AKC40579.1, AKC40580.1, AKC40581.1, AKC40582.1, AKC40583.1, AKC40584.1, AKC40585.1, AKC40586.1, AKC41667.1, AKC40587.1, AKC41668.1
Dynamin family, and Extracellular region: AKC40580.1, AKC40581.1, AKC40582.1, AKC40583.1, AKC40584.1
Mixed, incl. Penicillinase repressor, and DSBA-like thioredoxin domain: AKC40585.1, AKC40586.1, AKC41667.1, AKC40587.1, AKC41668.1
Mixed, incl. Penicillinase repressor, and Transporter associated domain: AKC41344.1, AKC39072.1, AKC39074.1, blaI, AKC41346.1
Mixed, incl. Ferroxidase activity, and Cysteine synthase activity: AKC37359.1, AKC37360.1, AKC37362.1, AKC37363.1, AKC37408.1, AKC41022.1, AKC37409.1, AKC41023.1, AKC37410.1, AKC41167.1, AKC38189.1, AKC38190.1, AKC41168.1, AKC41169.1, AKC41170.1, AKC38191.1, AKC38192.1, AKC38660.1, AKC38661.1
Mixed, incl. Ferroxidase activity, and Cysteine synthase activity: AKC37359.1, AKC37360.1, AKC37362.1, AKC37363.1, AKC41167.1, AKC38189.1, AKC38190.1, AKC41168.1, AKC41169.1, AKC41170.1, AKC38191.1, AKC38192.1
Mixed, incl. Cysteine synthase activity, and Major Facilitator Superfamily: AKC38190.1, AKC41168.1, AKC41169.1, AKC41170.1, AKC38191.1, AKC38192.1
Ferroxidase activity, and CAAX-box protein processing: AKC37359.1, AKC37360.1, AKC37362.1, AKC37363.1, AKC38189.1
Mixed, incl. Cation efflux family, and Zinc-finger: AKC37408.1, AKC41022.1, AKC37409.1, AKC41023.1, AKC37410.1
Mostly uncharacterized, incl. Protease, and Response to oxidative stress: AKC37522.1, AKC37523.1, AKC37524.1, AKC37525.1, AKC37526.1, AKC37527.1, AKC38288.1, AKC38289.1, AKC38290.1, AKC38292.1, AKC38293.1, AKC38294.1, AKC41249.1, AKC38579.1, AKC38580.1, AKC41257.1, AKC38652.1, AKC38653.1, AKC38654.1, AKC38655.1, AKC38656.1, AKC38679.1, AKC38680.1, AKC41261.1, AKC38681.1, AKC38980.1, AKC38981.1, AKC39089.1, AKC39364.1, AKC41421.1, AKC41422.1, AKC39365.1, AKC39367.1, AKC39368.1, AKC39369.1, AKC39504.1, AKC39505.1, AKC39647.1, AKC41494.1, AKC39648.1, AKC39649.1, AKC39650.1, AKC41507.1, AKC41597.1, AKC40255.1, AKC40256.1, AKC40257.1, AKC40258.1, AKC40259.1, AKC41598.1, AKC41599.1, AKC41608.1, AKC40311.1, AKC40600.1, AKC40601.1, AKC40737.1
Mostly uncharacterized, incl. Cell pole, and Response to oxidative stress: AKC37522.1, AKC37523.1, AKC37524.1, AKC37525.1, AKC37526.1, AKC37527.1, AKC38288.1, AKC38289.1, AKC38290.1, AKC38292.1, AKC38293.1, AKC38294.1, AKC41257.1, AKC38980.1, AKC38981.1, AKC39089.1, AKC39504.1, AKC39505.1, AKC39647.1, AKC41494.1, AKC39648.1, AKC39649.1, AKC39650.1, AKC41507.1, AKC41597.1, AKC40255.1, AKC40256.1, AKC40257.1, AKC40258.1, AKC40259.1, AKC41598.1, AKC41599.1, AKC41608.1, AKC40311.1, AKC40601.1, AKC40737.1
Mixed, incl. Cell pole, and Vitamin B6 metabolic process: AKC41257.1, AKC38980.1, AKC38981.1, AKC39089.1, AKC39504.1, AKC39505.1, AKC39647.1, AKC41494.1, AKC39648.1, AKC39649.1, AKC39650.1, AKC41507.1, AKC41597.1, AKC40255.1, AKC40256.1, AKC40257.1, AKC40258.1, AKC40259.1, AKC41598.1, AKC41599.1, AKC41608.1, AKC40311.1, AKC40601.1
Mixed, incl. CsbD-like, and Vitamin B6 metabolic process: AKC41257.1, AKC38980.1, AKC38981.1, AKC39089.1, AKC39504.1, AKC39505.1, AKC39647.1, AKC41494.1, AKC39648.1, AKC39649.1, AKC39650.1, AKC41507.1, AKC41608.1, AKC40311.1, AKC40601.1
Mixed, incl. Vitamin B6 metabolic process, and CsbD-like: AKC41257.1, AKC38980.1, AKC38981.1, AKC39089.1, AKC39504.1, AKC39505.1, AKC41507.1, AKC41608.1, AKC40311.1, AKC40601.1
Mixed, incl. CsbD-like, and Lysin motif: AKC39089.1, AKC41507.1, AKC41608.1, AKC40311.1, AKC40601.1
Mixed, incl. CsbD-like, and Negative regulation of RNA metabolic process: AKC39647.1, AKC41494.1, AKC39648.1, AKC39649.1, AKC39650.1
Mixed, incl. GlcNAc-PI de-N-acetylase, and Methyltransferase small domain: AKC40257.1, AKC40258.1, AKC40259.1, AKC41598.1, AKC41599.1
Methylmalonyl-CoA mutase, and Glyoxalase-like domain: AKC38347.1, AKC39244.1, mutB, AKC39246.1, AKC39247.1
Mixed, incl. PknH-like extracellular domain, and Catalase activity: AKC37522.1, AKC37523.1, AKC37524.1, AKC37525.1, AKC37526.1, AKC37527.1, AKC38288.1, AKC38289.1, AKC38290.1, AKC38292.1, AKC38293.1, AKC38294.1, AKC40737.1
Mixed, incl. Ferric uptake regulator family, and OsmC-like protein: AKC37522.1, AKC37523.1, AKC37525.1, AKC37526.1, AKC37527.1
Mixed, incl. Suppression of autophagy, and HIT domain: AKC38288.1, AKC38289.1, AKC38292.1, AKC38293.1, AKC38294.1, AKC40737.1
Mixed, incl. Transglutaminase/protease-like homologues, and Circularly permuted ATP-grasp type 2: AKC41249.1, AKC38579.1, AKC38580.1, AKC38652.1, AKC38653.1, AKC38654.1, AKC38655.1, AKC38656.1, AKC38679.1, AKC38680.1, AKC41261.1, AKC38681.1, AKC39364.1, AKC41421.1, AKC41422.1, AKC39365.1, AKC39367.1, AKC39368.1, AKC39369.1, AKC40600.1
Transglutaminase/protease-like homologues, and Circularly permuted ATP-grasp type 2: AKC41249.1, AKC38579.1, AKC38580.1, AKC39364.1, AKC41421.1, AKC41422.1, AKC39365.1, AKC40600.1
Mixed, incl. Dipeptidase, and Catalase activity: AKC38655.1, AKC38679.1, AKC38680.1, AKC41261.1, AKC38681.1
Mostly uncharacterized, incl. DNA ligase activity, and Sporulation: AKC37291.1, AKC37367.1, AKC37368.1, AKC37369.1, AKC37395.1, ligC, AKC37472.1, AKC37473.1, AKC37474.1, AKC37502.1, AKC41037.1, disA, AKC37685.1, AKC37719.1, AKC37720.1, ku, AKC38010.1, AKC38117.1, AKC38528.1, AKC41252.1, AKC41343.1, AKC39062.1, AKC39063.1, AKC39142.1, AKC39143.1, AKC39144.1, AKC39145.1, AKC39373.1, AKC41424.1, AKC39374.1, ligA, AKC39752.1, AKC39753.1, AKC39754.1, AKC39755.1, AKC41560.1, AKC40039.1, AKC40040.1, AKC40041.1, AKC40042.1, AKC40043.1, AKC40469.1, AKC40603.1, AKC40619.1, AKC40620.1, AKC40621.1, AKC41676.1, AKC40789.1, AKC40883.1
Mostly uncharacterized, incl. Bacterial protein of unknown function (DUF881), and Oxidized pyrimidine nucleobase lesion DNA N-glycosylase activity: AKC37291.1, AKC37367.1, AKC37368.1, AKC37369.1, AKC37395.1, AKC37502.1, AKC41037.1, disA, AKC37685.1, AKC37719.1, AKC37720.1, AKC38528.1, AKC41252.1, AKC41343.1, AKC39062.1, AKC39063.1, AKC39142.1, AKC39143.1, AKC39144.1, AKC39145.1, AKC41560.1, AKC40039.1, AKC40040.1, AKC40041.1, AKC40042.1, AKC40043.1, AKC40469.1, AKC40603.1, AKC40789.1, AKC40883.1
Mostly uncharacterized, incl. Oxidized pyrimidine nucleobase lesion DNA N-glycosylase activity, and LGFP repeat: AKC37367.1, AKC37368.1, AKC37369.1, AKC37395.1, AKC37502.1, AKC41037.1, AKC37685.1, AKC38528.1, AKC41560.1, AKC40039.1, AKC40040.1, AKC40041.1, AKC40042.1, AKC40043.1, AKC40469.1, AKC40603.1, AKC40789.1, AKC40883.1
